L-Carnitine Degradation I (SMP0470449)

Organism: Bacteroides finegoldii DSM 17565
Category: Metabolite Pathway / Metabolic
Propagated by homology from SMP0002051

Description:
L-Carnitine can stimulate anaerobic growth of E.coli when exogenous electron acceptors (i.e. nitrate, etc.) are absent. During anaerobic growth, E.coli can reduce L-carnitine to γ-butyrobetaine by CoA-linked intermediates when carbon and nitrogen are present in the system. Therefore, L-carnitine may act as external electron acceptor for anaerobic growth as well as generation of an osmoprotectant for cell.

Genes in the diagram:
BACFIN_05045, BACFIN_07784, menB, BACFIN_05113, BACFIN_07783

Compounds and other labels in the diagram:
3-Dehydroxycarnitine; Acyl-CoA; Adenosine monophosphate; Adenosine triphosphate; Coenzyme A; Crotonobetainyl-CoA; diphosphate; L-Carnitine; L-Carnitinyl-CoA; oxidized electron acceptor; Protein; reduced electron acceptor; Water; γ-Butyrobetainyl-CoA